Organism: Alkalihalobacillus sp. LMS39, genome GCF_022812285.1 (Bacilli); 18 of 23 orthologous groups of one pathway present.

- AroGA, 3-deoxy-D-arabino-heptulosonate 7-phosphate (DAHP) synthase (COG2876; EC 2.5.1.54): MM271_RS20125 (WP_026671648.1, 357 aa)
  D-erythrose 4-phosphate + phosphoenolpyruvate + H2O = 7-phospho-2-dehydro-3-deoxy-D-arabino-heptonate + phosphate
- AroB, 3-dehydroquinate synthetase (COG0337; EC 4.2.3.4): MM271_RS05525 (WP_243532106.1, 376 aa), MM271_RS13880 (WP_243527642.1, 365 aa)
  7-phospho-2-dehydro-3-deoxy-D-arabino-heptonate = 3-dehydroquinate + phosphate
- AroQ, 3-dehydroquinate dehydratase (COG0757; EC 4.2.1.10): MM271_RS10055 (WP_243533608.1, 150 aa)
  3-dehydroquinate = 3-dehydroshikimate + H2O
- AroE, Shikimate 5-dehydrogenase (COG0169; EC 1.1.1.25): MM271_RS08445 (WP_243533087.1, 276 aa)
  shikimate + NADP(+) = 3-dehydroshikimate + NADPH + H(+)
- AroK, Shikimate kinase (COG0703; EC 2.7.1.71): MM271_RS09915 (WP_243533563.1, 172 aa)
  shikimate + ATP = 3-phosphoshikimate + ADP + H(+)
- AroA, 5-enolpyruvylshikimate-3-phosphate synthase (COG0128; EC 2.5.1.19): MM271_RS13830 (WP_243527630.1, 428 aa)
  3-phosphoshikimate + phosphoenolpyruvate = 5-O-(1-carboxyvinyl)-3-phosphoshikimate + phosphate
- AroC, Chorismate synthase (COG0082; EC 4.2.3.5): MM271_RS13885 (WP_243527644.1, 390 aa)
  5-O-(1-carboxyvinyl)-3-phosphoshikimate = chorismate + phosphate
- PheA, Chorismate mutase (COG1605; EC 5.4.99.5): MM271_RS20125 (WP_026671648.1, 357 aa)
  chorismate = prephenate
- AroH, Chorismate mutase AroH (COG4401; EC 5.4.99.5): MM271_RS13875 (WP_243527640.1, 127 aa)
  chorismate = prephenate
- PheA2, Prephenate dehydratase (COG0077; EC 4.2.1.51): MM271_RS07920 (WP_243532914.1, 290 aa)
  prephenate + H(+) = 3-phenylpyruvate + CO2 + H2O
- TyrA, Prephenate dehydrogenase (COG0287; EC 1.3.1.12): MM271_RS13835 (WP_243527631.1, 366 aa)
  prephenate + NAD(+) = 3-(4-hydroxyphenyl)pyruvate + CO2 + NADH
- TrpE, Anthranilate/para-aminobenzoate synthases component I (COG0147): MM271_RS00415 (WP_243534256.1, 469 aa), MM271_RS13870 (WP_243527638.1, 504 aa)
- PabA, Anthranilate/para-aminobenzoate synthase component II (glutamine amidotransferase) (COG0512): MM271_RS00420 (WP_243530421.1, 195 aa)
- TrpD, Anthranilate phosphoribosyltransferase glycosyltransferase domain (COG0547; EC 2.4.2.18): MM271_RS13865 (WP_243527636.1, 337 aa)
  N-(5-phospho-beta-D-ribosyl)anthranilate + diphosphate = 5-phospho-alpha-D-ribose 1-diphosphate + anthranilate
- TrpF, Phosphoribosylanthranilate isomerase (COG0135; EC 5.3.1.24): MM271_RS13855 (WP_243527634.1, 215 aa)
  N-(5-phospho-beta-D-ribosyl)anthranilate = 1-(2-carboxyphenylamino)-1-deoxy-D-ribulose 5-phosphate
- TrpC, Indole-3-glycerol phosphate synthase (COG0134; EC 4.1.1.48): MM271_RS13860 (WP_243527635.1, 257 aa)
  1-(2-carboxyphenylamino)-1-deoxy-D-ribulose 5-phosphate + H(+) = (1S,2R)-1-C-(indol-3-yl)glycerol 3-phosphate + CO2 + H2O
- TrpA, Tryptophan synthase alpha chain (COG0159; EC 4.2.1.20): MM271_RS13845 (WP_243527632.1, 266 aa)
  (1S,2R)-1-C-(indol-3-yl)glycerol 3-phosphate + L-serine = D-glyceraldehyde 3-phosphate + L-tryptophan + H2O
- TrpB, Tryptophan synthase beta chain (COG0133; EC 4.2.1.20): MM271_RS13850 (WP_243527633.1, 398 aa)
  (1S,2R)-1-C-(indol-3-yl)glycerol 3-phosphate + L-serine = D-glyceraldehyde 3-phosphate + L-tryptophan + H2O
Not found in this genome: AroG1 (COG0722), AroG2 (COG3200), AroD (COG0710), AroK2 (COG1685), TrpB2 (COG1350)

Pathway or system: Aromatic amino acid biosynthesis.
